redox > ascorbate and glutathione
Chlamydomonas reinhardtii, MapMan bin assignment (MapMan 3, JGI v5.5)

Identifier: 21.2
Parent bin: redox
Child terms with annotated genes: redox > ascorbate and glutathione > glutathione (10); redox > ascorbate and glutathione > glutathione;redox (5); redox > ascorbate and glutathione > ascorbate (10); redox > ascorbate and glutathione > glutathione;stress (1); redox > ascorbate and glutathione > ascorbate;redox (1); redox > ascorbate and glutathione > ascorbate;secondary metabolism (1)

Genes assigned to this bin (6):
- CHLRE_01g042850v5 (uncharacterized protein)
- CHLRE_13g571450v5 (uncharacterized protein)
- CHLRE_13g574800v5 (uncharacterized protein)
- CHLRE_13g586550v5 (uncharacterized protein)
- CHLRE_16g659250v5 (uncharacterized protein)
- CHLRE_16g659300v5 (uncharacterized protein)

Further genes annotated to more specific terms (28):
CHLRE_16g670973v5, CHLRE_03g197750v5, CHLRE_01g045700v5, CHLRE_17g698650v5, CHLRE_06g271200v5, CHLRE_08g358525v5, CHLRE_13g588150v5, CHLRE_06g262100v5, CHLRE_01g044700v5, CHLRE_16g683081v5, CHLRE_17g712100v5, CHLRE_13g567100v5, CHLRE_07g325748v5, CHLRE_01g019250v5, CHLRE_16g682725v5, CHLRE_10g456750v5, CHLRE_02g077100v5, CHLRE_02g098350v5, CHLRE_01g031500v5, CHLRE_16g688550v5, CHLRE_10g458450v5, CHLRE_09g401886v5, CHLRE_02g087700v5, CHLRE_08g368400v5, CHLRE_10g440850v5,
CHLRE_17g708800v5, CHLRE_09g396252v5, CHLRE_05g233900v5
